Carbohydrate-active enzymes of one genome, by CAZy family (locus or protein name [GenBank protein]).
Glycoside Hydrolases (GH) in 9 proteins; GlycosylTransferases (GT) in 21 proteins; Carbohydrate Esterases (CE) in 1 proteins; Carbohydrate-Binding Modules (CBM) in 3 proteins

GH3 (1): A6L29_02640 [ANX79409.1]
GH23 (2): A6L29_07355 [ANX80214.1]; A6L29_10080 [ANX80676.1]
GH23+CBM50+CBM50 (1): A6L29_06490 [ANX80066.1]
GH65 (1): A6L29_09385 [ANX80557.1]
GH102 (1): A6L29_00165 [ANX78982.1]
GH103 (1): A6L29_06410 [ANX80050.1]
GH108 (1): A6L29_05345 [ANX79872.1]
GHnc (1): A6L29_01535 [ANX79221.1]
GT2 (3): A6L29_09970 [ANX80656.1]; A6L29_06145 [ANX80007.1]; A6L29_08615 [ANX80417.1]
GT4 (3): A6L29_08620 [ANX80418.1]; A6L29_04270 (fragment) [ANX80929.1]; A6L29_02255 (fragment) [ANX79344.1]
GT4+GT97 (1): A6L29_00415 [ANX79023.1]
GT9 (2): A6L29_00005 [ANX78955.1]; A6L29_07690 [ANX80269.1]
GT19 (1): A6L29_01135 [ANX79153.1]
GT25 (2): A6L29_09955 [ANX80653.1]; A6L29_09965 [ANX80655.1]
GT28 (1): A6L29_09200 [ANX80524.1]
GT30 (1): A6L29_00100 [ANX78971.1]
GT51 (2): A6L29_02330 [ANX79357.1]; A6L29_09550 [ANX80586.1]
GT52 (1): A6L29_04805 [ANX79781.1]
GT104 (1): A6L29_04890 [ANX79795.1]
GT107+GT107 (1): A6L29_00490 (fragment) [ANX80872.1]
GT119 (1): A6L29_09205 [ANX81006.1]
CE11 (1): A6L29_00115 [ANX78973.1]
CBM50 (1): A6L29_00650 [ANX79067.1]
CBM50+CBM50 (1): A6L29_07470 [ANX80233.1]

The entry described above is Neisseria meningitidis M22160.